coniferin metabolism

Organism: Capsella grandiflora
Source: CgrandifloraCyc enzyme list, placed on PMN pathways by enzyme name (computationally predicted pathway/genome database)

Reactions in order:
1. UDP-α-D-glucose + coniferyl alcohol => H+ + coniferin + UDP (EC 2.4.1.111; 2.4.1.111-RXN)
   enzyme: coniferyl alcohol glucosyltransferase, encoded by Cagra.2007s0030
   follows step 2
2. H2O + coniferin => coniferyl alcohol + D-glucopyranose (EC 3.2.1.126; CONIFERIN-BETA-GLUCOSIDASE-RXN)
   no enzyme is linked to this step in the database

Genes (1): Cagra.2007s0030

Identifier: PWY-116
Pathway class: Lignin Biosynthesis; Phenylpropanoid Derivative Degradation
Evidence in the reference record: experimental
References: PMID 11042211, 10973093, 5593877, 4731963, 11430981, 15907484, 11960740, 14503002, 10430877, 14709025, 15986215, 7765617, 7724669, 10412914, 27355, 10853, 6210530, 15144378

Summary (from the reference record of this pathway):
General background: Glucosyltransferases as one subclass of glycosyltransferases are involved in the glucosylation of a broad variety of secondary plant metabolites, amongst them monolignols involved in the metabolic sequence of lignin biosynthesis. Modifying enzymes such as the multigene family of glucosyltransferases contribute to the plasticity of metabolism where corresponding products are either involved in a particular biosynthetic route or may act as gateways into different metabolic pathways [PMID 11042211] [PMID 10973093]. The presence and significance to lignification of glucosylated cinnamyl alcohols in the cambium of woody plants were emphasized several decades ago by Freudenberg [PMID 5593877]. Although glucosyltransferases in general may cover a broad substrate spectrum it has been demonstrated that certain glucosyltransferases exhibit a rather strict specificity towards their substrates [PMID 4731963] [PMID 11430981] [PMID 15907484]. Extensive research has revised the view about how the metabolic sequence for lignin formation proceeds in plants. It appears that the interconversion of lignin precursors may occur at varied points along the lignification pathway, along a preferred metabolic route, but most probably not at the phenylpropanoid acid stage [PMID 11960740] [PMID 14503002]. Furthermore, the ratio of guaiacyl to syringyl units can be modified at the level of CoA esters, cinnamyl aldehydes [PMID 10430877], cinnamyl alcohols [PMID 14709025] and monolignol glucosides. However, it is still a matter of debate whether and to what extent monomeric alcohol and aldehyde glucosides are involved in the in vivo lignin biosynthesis [PMID 11430981] [PMID 15986215] and more research is needed to address this issue. The CAGT activity obtained from seasonal harvests of cambium and developing xylem appeared synchronously with resumption of cambial cell-division activity and is, as its product coniferin, completely undetectable in dormant tissues. This link between cambial and enzymatic activity still remains to be demonstrated for the enzymatic counterpart of this pathway, the coniferin specific β-glucosidase [PMID 7765617] [PMID 7724669] [PMID 10412914] which liberates the aglycones and makes them available for the final assembly of lignin. The turnover of coniferin in pine seedlings has been measured with a half life in the order of 60 to 120 hr, but a quantitative correlation between coniferin turnover and lignification could not be established [PMID 27355]. Coniferin accumulation appears to be under hormonal control. The metabolization of exogenous coniferin in dependence on hormone supplements has been demonstrated in cell cultures of Pinus strobus cambium. A combination of auxin-cytokinin in the media quickly abolished exogenous applied coniferin whereas the control experiment (auxin and cytokinin alone) had no such effect. It was discussed that a defined ratio of auxin to cytokinin promotes coniferin hydrolysis as demonstrated in various plant tissues and that the varying ratio of this plant hormones throughout the cambial region may be the regulative principle for the observed spatial and temporal phenomenon of accumulation or disappearance of coniferin. Proof for the significance of exogenous and endogenous signals on the biosynthesis of phenylpropanoids and their derivatives is also the recently published accumulation of coniferin and syringin upon light induction in roots of Arabidopsis thaliana [PMID 15144378]. The reported coniferin accumulation is the result of a high-irradiance response (HIR) demonstrating the involvement of primary photoreceptors such as phytochrome and cryptochrome. About the pathway: The most prominent monolignol glucoside accumulating in a variety of plants is the 4-O-β-D-glucopyranoside of trans-coniferyl alcohol, i.e. coniferin. The enzyme catalyzing the formation of coniferin has been purified from different plant sources [PMID 10853] and appears to be most active in developing xylem of gymnosperms [PMID 6210530] [PMID 11430981]. The UDPG:coniferyl alcohol glucosyltransferase (CAGT) also glucosylates sinapyl alcohol with high efficiency in pine cambium and cell cultures of Forsythia and Rosa spec. [PMID 10853]. In addition, coniferyl and sinapyl aldehydes have been converted with comparable catalytic efficiency [PMID 6210530] [PMID 11430981] [PMID 10853] (monolignol glucosides biosynthesis). The coniferin specific β-glucosidase (and isomers thereof) was isolated from the differentiating xylem of pines and characterized with regard to biochemical and molecular features [PMID 7765617] [PMID 7724669] [PMID 10412914]. The β-glucosidase specifically acts on coniferin and syringin and has been shown to be exclusively localized to the differentiating xylem [PMID 7724669] supporting a potential role of the enzyme in the lignification process. The in vitro finding that coniferylaldehyde glucoside can be enzymatically derive from coniferin and that the aldehyde glucoside can be deglucosylated to yield coniferylaldehyde suggest an alternative pathway for coniferin to enter the monolignol biosynthetic route [PMID 15986215].
